Organism: Rhodothermus marinus DSM 4252, genome GCF_000024845.1 (Other_Bacteria); 2 of 2 orthologous groups of one pathway present.

- AceA, Isocitrate lyase (COG2224; EC 4.1.3.1): RMAR_RS11220 (WP_012844738.1, 428 aa)
- AceB, Malate synthase (COG2225; EC 2.3.3.9): RMAR_RS10785 (WP_012844652.1, 528 aa)

Pathway or system: TCA cycle, glyoxylate bypass.
